EMBL GEMs Streptomyces acidiscabies 84 104: Riboflavin metabolism
Organism: Streptomyces acidiscabies 84 104
3 reactions and 5 genes.
The model file names no subsystems; reactions are grouped by the subsystem or pathway that their identifiers have in BiGG, VMH, KEGG or MetaCyc, so a group may be only a fragment of its pathway.

1. ACP1 FMN (ACP1_FMN), EC 3.1.3.2
   FMN + H2O => Phosphate + Riboflavin  (cytosol)
   Genes: ACSCB5_RS18740

2. GTP cyclohydrolase II (GTPCII)
   GTP + 3 H2O => Formate + 2 H+ + Diphosphate + 2 5 Diamino 6 hydroxy 4 5 phosphoribosylamino pyrimidine  (cytosol)
   Genes: ACSCB5_RS40700 or ribA or ACSCB5_RS23265 or WP_040836953.1

3. Diaminohydroxyphosphoribosylaminopyrimidine deaminase (DHPPDA)
   H+ + H2O + 2 5 Diamino 6 hydroxy 4 5 phosphoribosylamino pyrimidine => 5-Amino-6-(5'-phosphoribosylamino)uracil + Ammonium  (cytosol)

Genes: ACSCB5_RS18740, ACSCB5_RS40700, ribA, ACSCB5_RS23265, WP_040836953.1